Galactose metabolism - Magnetospira sp. QH-2
KEGG pathway magq00052
Organism: Magnetospira sp. QH-2 (Prokaryotes > Bacteria > Alphaproteobacteria > Magnetospira)
Derived from the reference map by orthology, which does not show that the pathway is active here.
Class: Metabolism > Carbohydrate metabolism

## Galactose degradation, Leloir pathway, galactose => alpha-D-glucose-1P (module M00632, partly present)
1) D-Galactose <=> alpha-D-Galactose (R10619, EC 5.1.3.3). Catalysed by aldose 1-epimerase: MGMAQ_3281.
2) alpha-D-Galactose => alpha-D-Galactose 1-phosphate. Reaction R01092. No gene is listed for this step.
3) alpha-D-Galactose 1-phosphate + UDP-glucose <=> UDP-alpha-D-galactose + D-Glucose 1-phosphate. Reaction R00955. No gene is listed for this step.
4) UDP-alpha-D-galactose <=> UDP-glucose. UDP-glucose <=> UDP-alpha-D-galactose (R00291, EC 5.1.3.2). Catalysed by UDP-glucose 4-epimerase: galE (MGMAQ_1170).

## Further reactions
- Galactitol => D-Tagatose. Galactitol + NAD+ <=> D-Tagatose + NADH + H+ (R02928, EC 1.1.1.16). Catalysed by galactitol 2-dehydrogenase / sorbitol dehydrogenase: polS (MGMAQ_0165).
- D-Tagatose 6-phosphate <=> D-Tagatose 1,6-bisphosphate. D-Tagatose 6-phosphate + ATP <=> D-Tagatose 1,6-bisphosphate + ADP (R03236, EC 2.7.1.11). Catalysed by ATP-dependent phosphofructokinase / diphosphate-dependent phosphofructokinase: pfkA (MGMAQ_1092).
- alpha-D-Glucose <=> alpha-D-Glucose 6-phosphate. ATP + alpha-D-Glucose <=> ADP + alpha-D-Glucose 6-phosphate (R01786, EC 2.7.1.2). Catalysed by glucokinase: glk (MGMAQ_3776).
- D-Glucose 1-phosphate <=> UDP-glucose. UTP + D-Glucose 1-phosphate <=> Diphosphate + UDP-glucose (R00289, EC 2.7.7.9). Catalysed by UTP--glucose-1-phosphate uridylyltransferase: galU (MGMAQ_1537).
- D-Glucose 1-phosphate <=> alpha-D-Glucose 6-phosphate (R00959, EC 5.4.2.2). Catalysed by phosphoglucomutase: pgm (MGMAQ_1539).
